Organism: Granulicella arctica. Proteins placed by automatic annotation (unreviewed entries).

Sub-pathway: protein N(6)-(lipoyl)lysine from octanoyl-[acyl-carrier-protein]
Step 1 of 2: lipoyl(octanoyl) transferase (EC 2.3.1.181). Genes: lipB (HDF17_000878, A0A7Y9PG86)
  octanoyl-[ACP] + L-lysyl-[protein] = N(6)-octanoyl-L-lysyl-[protein] + holo-[ACP] + H(+) [RHEA:17665]
Step 2 of 2: lipoyl synthase (EC 2.8.1.8). Genes: lipA (HDF17_001085, A0A7Y9PGN6)
  [[Fe-S] cluster scaffold protein carrying a second [4Fe-4S](2+) cluster] + N(6)-octanoyl-L-lysyl-[protein] + 2 oxidized [2Fe-2S]-[ferredoxin] + 2 S-adenosyl-L-methionine + 4 H(+) = [[Fe-S] cluster scaffold protein] + N(6)-[(R)-dihydrolipoyl]-L-lysyl-[protein] + 4 Fe(3+) + 2 hydrogen sulfide + 2 5'-deoxyadenosine + 2 L-methionine + 2 reduced [2Fe-2S]-[ferredoxin] [RHEA:16585]

Pathway: protein lipoylation via endogenous pathway (protein modification) in Granulicella arctica.
